L-kynurenine degradation in Oreotrochilus melanogaster

Class: Amino-acid degradation. Proteins placed by automatic annotation (unreviewed entries).

Sub-pathway: kynurenate from L-kynurenine
Step 1 of 2: kynurenine--oxoglutarate transaminase (EC 2.6.1.7); cysteine-S-conjugate beta-lyase (EC 4.4.1.13); kynurenine--glyoxylate transaminase (EC 2.6.1.63). Genes: Kyat3 (OREMEL_R07755, A0A7L3MTV0)
  L-kynurenine + 2-oxoglutarate = kynurenate + L-glutamate + H2O [RHEA:65560]
  an S-substituted L-cysteine + H2O = a thiol + pyruvate + NH4(+) [RHEA:18121]
  L-kynurenine + glyoxylate = kynurenate + glycine + H2O [RHEA:65896]
  3-hydroxy-L-kynurenine + glyoxylate = xanthurenate + glycine + H2O [RHEA:65900]
